Organism: Prochlorococcus marinus subsp. marinus str. CCMP1375. Proteins placed by automatic annotation (unreviewed entries).

Sub-pathway: CoA from (R)-pantothenate
Step 1 of 5: pantothenate kinase (EC 2.7.1.33). Genes: Pro_0094 (Q7VEB9)
  (R)-pantothenate + ATP = (R)-4'-phosphopantothenate + ADP + H(+) [RHEA:16373]
Step 3 of 5: phosphopantothenoylcysteine decarboxylase (EC 4.1.1.36); phosphopantothenate--cysteine ligase (CTP) (EC 6.3.2.5). Genes: dfp (Pro_0258, Q7VDW0)
  N-[(R)-4-phosphopantothenoyl]-L-cysteine + H(+) = (R)-4'-phosphopantetheine + CO2 [RHEA:16793]
  (R)-4'-phosphopantothenate + L-cysteine + CTP = N-[(R)-4-phosphopantothenoyl]-L-cysteine + CMP + diphosphate + H(+) [RHEA:19397]

Pathway: coenzyme A biosynthesis (cofactor biosynthesis) in Prochlorococcus marinus subsp. marinus str. CCMP1375.
